Adenosylcobalamin biosynthesis in Companilactobacillus nantensis DSM 16982

Class: Cofactor biosynthesis. Proteins placed by automatic annotation (unreviewed entries).

Sub-pathway: adenosylcobalamin from cob(II)yrinate a,c-diamide
Step 2 of 7: corrinoid adenosyltransferase (EC 2.5.1.17). Genes: FD31_GL002394 (A0A0R1WRC8)
  2 cob(II)alamin + reduced [electron-transfer flavoprotein] + 2 ATP = 2 adenosylcob(III)alamin + 2 triphosphate + oxidized [electron-transfer flavoprotein] + 3 H(+) [RHEA:28671]
  2 cob(II)yrinate a,c diamide + reduced [electron-transfer flavoprotein] + 2 ATP = 2 adenosylcob(III)yrinate a,c-diamide + 2 triphosphate + oxidized [electron-transfer flavoprotein] + 3 H(+) [RHEA:11528]
